CDP-diacylglycerol biosynthesis in Aquarana catesbeiana

Class: Phospholipid metabolism. Proteins placed by automatic annotation (unreviewed entries).

Other members. Genes: AB205_0142210 (A0A2G9SFE2)
